Organism: Oryza barthii
Source: PlantRegMap
Method: promoter scan with the factor's binding motif, no further support

Genes with the motif in their promoter (1801):
OBART07G14340, OBART07G26330, OBART02G28530, OBART04G26580, OBART09G11060, OBART08G07350, OBART05G17470, OBART10G19300, OBART12G19740, OBART07G23950, OBART01G02980, OBART12G04160, OBART09G16310, OBART09G07110, OBART03G19040, OBART03G17920, OBART04G08680, OBART12G13600, OBART07G14760, OBART06G07450, OBART01G09740, OBART01G41890, OBART12G18700, OBART05G08090, OBART09G17420,
OBART03G26850, OBART07G17760, OBART03G31930, OBART03G04590, OBART11G22940, OBART02G38040, OBART05G21750, OBART09G03410, OBART07G16480, OBART09G06770, OBART01G13990, OBART09G09730, OBART06G25220, OBART11G10080, OBART08G17290, OBART10G16940, OBART05G13190, OBART12G13030, OBART01G36120, OBART01G29590, OBART04G10580, OBART12G17640, OBART04G20320, OBART04G29440, OBART07G12990,
OBART08G14610, OBART04G14450, OBART07G09210, OBART05G15060, OBART11G17990, OBART08G11560, OBART07G22700, OBART03G15090, OBART04G27250, OBART04G11860, OBART04G10630, OBART05G02040, OBART08G07330, OBART09G15130, OBART11G01510, OBART12G03450, OBART05G13820, OBART02G37340, OBART01G45080, OBARTa0044N24.18-1, OBART09G15200, OBART02G22560, OBART11G18820, OBART02G24570, OBART01G42210,
OBART05G16390, OBART05G26510, OBART03G12620, OBART08G13450, OBART06G23490, OBART09G08420, OBART06G08760, OBART11G15160, OBART10G14480, OBART01G43150, OBART10G13410, OBART09G13890, OBART02G28390, OBART03G19020, OBART06G13350, OBART04G03750, OBART03G09370, OBART04G28410, OBART11G03630, OBART02G01160, OBART01G18370, EPlOBAG00000000291, OBART01G22970, OBART01G09500, OBART09G10790,
OBART02G15490, OBART02G17760, OBART01G45000, OBART02G01520, OBART05G07620, EPlOBAG00000001886, OBART02G22210, OBART11G08260, OBART12G18710, CYP-1, OBART03G24260, OBART08G00300, OBART03G00160, OBART03G36090, OBART04G17450, EPlOBAG00000000307, OBART02G03670, OBART02G20800, OBART09G09940, OBART12G13270, OBART06G17090, OBART01G32200, OBART03G36510, OBART05G17070, OBART02G08680,
OBART05G21880, OBART08G23260, OBART06G04940, OBART03G10280, OBART01G05110, OBART12G13280, OBART08G15910, OBART04G27180, OBART06G25890, OBART06G20020, OBART01G16120, OBART08G09430, OBART06G03520, OBART01G45090, OBART12G14740, OBART03G04950, OBART12G17110, EPlOBAG00000002721, OBART01G30270, OBART01G38340, OBART03G38230, OBART04G09330, OBART07G00700, OBART02G19330, OBART01G01390,
OBART05G01130, OBART12G15340, OBART06G21050, OBART10G11230, OBART03G29710, OBART01G07340, OBART12G00900, OBART04G07620, OBART10G00360, OBART10G14270, OBART09G02170, OBART10G14250, OBART03G31990, OBART12G17010, OBART07G22510, OBART05G19710, OBART09G04280, OBART05G14870, OBART02G17070, OBART05G09710, OBART11G15380, OBART09G00440, OBART01G30260, OBART10G17760, OBART03G05880,
OBART08G14630, OBART10G13880, OBART08G07210, OBART03G35830, EPlOBAG00000000313, OBART06G05060, OBART02G34560, OBART03G26680, OBART07G00660, OBART06G09240, OBART10G06850, OBART05G16890, OBART08G10000, OBART03G25370, OBART09G19680, OBART03G01050, OBART06G02370, OBART04G16850, OBART11G16620, OBART05G12420, OBART01G05200, OBART12G04270, OBART02G18090, OBART11G06010, OBART04G14680,
OBART05G05540, OBART01G22190, OBART04G05610, OBART01G37100, OBART04G05940, OBART01G44120, OBART02G09740, OBART06G06300, OBART02G25390, OBART12G19140, OBART04G10440, OBART01G43050, OBART04G23150, OBART02G06580, OBART06G02560, OBART05G08500, OBART11G04490, OBART11G16750, OBART07G14090, OBART09G13850, OBART04G10970, OBART02G36000, OBART07G13250, OBART07G22750, OBART10G15990,
OBART02G10040, OBART06G13690, OBART06G06010, OBART04G12000, OBART03G07620, OBART07G06060, OBART04G21960, OBART10G18570, OBART04G12950, OBART10G10260, OBART03G36830, OBART04G10160, OBART03G20810, OBART06G21550, OBART08G03440, OBART05G19950, OBART01G38710, OBART05G26140, OBART01G45520, OBART07G21970, OBART05G24550, OBART12G01150, OBART03G14590, OBART03G30440, OBART04G10840,
OBART08G17860, OBART01G38650, OBART10G09610, OBART05G18580, OBART04G06880, OBART04G29880, OBART05G14930, OBART03G18240, OBART12G05590, OBART01G03290, OBART02G13240, OBART12G03780, OBART06G19920, EPlOBAG00000000303, OBART04G05390, OBART09G18040, OBART06G02850, OBART01G11160, OBART10G18540, OBART03G08260, OBART07G21760, OBART12G00200, OBART06G19050, OBART07G15780, OBART05G19690,
OBART03G24760, OBART07G12130, OBART01G25190, OBART04G29720, OBART07G11780, OBART04G23110, OBART10G17750, OBART09G20530, OBART08G05510, EPlOBAG00000001889, OBART03G15890, OBART10G08820, OBART07G11340, EPlOBAG00000000276, OBART07G09620, OBART09G12570, OBART11G22860, OBART12G13110, OBART04G29830, OBART05G21370, OBART07G23720, OBART11G16630, OBART03G06380, OBART06G05640, OBART07G09430,
OBART01G19650, OBART01G24620, OBART03G27130, OBART11G16580, EPlOBAG00000001912, OBART04G27980, OBART01G10110, OBART01G02230, OBART03G40610, OBART05G08660, OBART12G08740, OBART07G08400, OBART09G03800, OBART02G03080, OBART03G08070, OBART10G06790, OBART06G06840, OBART05G09140, OBART09G13300, OBART03G21690, OBART10G09100, OBART07G26370, OBART05G06400, OBART04G20330, OBART03G08710,
OBART03G19080, OBART01G42830, OBART03G23980, OBART02G10020, OBART03G28990, EPlOBAG00000001735, OBART01G18950, OBART01G01370, OBART07G21060, OBART02G38110, OBART10G03200, OBART06G16260, OBART12G06610, OBART04G27270, OBART09G10970, OBART04G21450, OBART10G10390, OBART04G14900, OBART02G03110, OBART02G07830, OBART06G05480, OBART03G14600, OBART01G02930, OBART04G29710, OBART01G05250,
OBART08G12780, OBART02G02100, OBART02G16090, OBART07G12530, OBART11G15500, OBART01G13980, OBART04G00540, OBART07G01210, OBART04G09200, OBART07G05250, OBART01G35020, OBART12G13000, OBART01G06040, OBART02G17020, OBART02G23360, OBART01G35550, OBART07G16180, OBART08G00590, OBART04G25260, OBART03G06300, OBART05G01000, OBART09G04660, OBART07G18230, OBART04G24680, OBART02G27250,
OBART05G23540, OBART05G17490, OBART07G18350, OBART12G06750, OBART01G43030, OBART04G29730, OBART09G02830, OBART06G22260, OBART08G08030, OBART01G11620, OBART01G41000, OBART06G22860, OBART11G22570, OBART09G05370, OBART04G18370, OBART01G03120, OBART05G01270, OBART05G20570, OBART12G04090, OBART10G16200, OBART10G17260, OBART03G37940, OBART06G00360, OBART01G19360, OBART05G17660,
OBART01G10930, EPlOBAG00000000282, OBART12G13040, EPlOBAG00000000287, OBART02G21520, OBART03G14040, OBART07G14210, OBART10G00250, OBART02G21910, OBART08G20830, OBART06G23460, OBART02G33400, OBART02G12180, OBART12G19760, OBART01G38060, OBART06G10900, OBART03G30730, OBART07G25840, OBART04G25630, OBART03G18720, OBART06G06950, EPlOBAG00000000257, OBART06G26440, OBART05G06690, OBART01G00240,
OBART03G20630, OBART02G23370, OBART08G22390, OBART02G16550, OBART02G19010, EPlOBAG00000000279, OBART03G05200, OBART08G07040, OBART03G25620, OBART03G22220, OBART05G19960, OBART01G02500, OBART09G18270, OBART02G20890, OBART02G21810, OBART09G12050, OBART09G08160, OBART07G02240, OBART02G32440, OBART10G18490, OBART05G24450, OBART12G12880, OBART01G39370, OBART01G00620, OBART02G29300,
OBART01G01720, OBART01G31180, OBART08G22450, OBART01G18230, OBART05G00650, OBART06G04170, OBART11G06040, OBART07G02440, OBART04G17270, OBART03G34090, OBART03G38470, EPlOBAG00000002366, OBART01G45800, OBART06G16510, OBART06G02040, OBART03G13530, OBART01G23890, OBART08G22210, OBART03G17910, OBART10G03920, OBART10G14390, OBART02G36750, OBART04G12220, OBART03G16410, OBART12G03100,
OBART02G13510, OBART10G18820, OBART01G25010, OBART02G15760, OBART10G16780, OBART03G27880, OBART03G05190, OBART02G13230, OBART04G06200, OBART02G33640, OBART07G09310, OBART03G14000, OBART05G25100, OBART10G13270, OBART06G19610, OBART06G14580, OBART02G05280, OBART03G11900, OBART05G07720, OBART11G01080, OBART08G04970, OBART03G24660, OBART11G02800, OBART02G15680, OBART07G19330,
OBART03G22230, OBART11G05870, OBART05G28230, OBART01G07820, OBART03G01870, OBART01G00020, OBART04G24580, OBART05G20040, OBART07G20930, OBART03G34710, OBART02G00990, OBART07G15110, OBART01G32280, OBART01G41400, OBART11G08550, OBART09G14270, MLO, OBART05G20030, OBART11G12670, OBART01G06300, OBART11G13590, EPlOBAG00000001222, OBART03G16910, OBART06G07620, OBART11G17610,
OBART12G07000, OBART05G16940, OBART07G25570, OBART07G11740, OBART06G19630, OBART03G11750, OBART06G11720, OBART05G01590, OBART11G04720, OBART11G11060, OBART03G40690, OBART10G14310, OBART08G20600, OBART03G16860, OBART07G14260, OBART04G28930, OBART01G37030, OBART01G01760, OBART01G17650, OBART02G07840, OBART01G31400, OBART06G14010, OBART07G03130, OBART01G06960, OBART09G00280,
OBART02G17430, OBART04G29850, OBART11G07640, OBART07G15160, OBART06G05300, OBART11G11450, OBART05G01450, OBART01G34420, OBART07G18400, OBART01G19000, OBART03G05610, OBART01G40710, OBART10G18480, OBART01G39730, OBART01G23400, OBART06G15350, OBART12G16150, OBART05G21960, OBART03G37350, EPlOBAG00000000679, OBART10G04540, OBART01G39410, OBART01G05310, OBART04G03730, OBART06G07090,
OBART07G01430, OBART11G16360, OBART05G23580, OBART11G06780, OBART04G22480, OBART11G11590, OBART08G14330, OBART03G23690, OBART02G29570, OBART11G15450, OBART01G43710, OBART03G16780, OBART11G22530, OBART11G09900, OBART01G01290, OBART04G18530, OBART06G09520, OBART08G22800, OBART08G19560, OBART12G14580, EPlOBAG00000000370, OBART03G17700, OBART06G24850, OBART11G06440, OBART02G26200,
OBART10G19830, OBART03G12650, OBART05G26670, OBART07G18320, OBART01G35030, OBART06G25650, OBART05G06860, OBART01G00220, OBART05G02360, OBART07G17150, EPlOBAG00000000394, OBART09G13800, OBART02G10300, OBART05G26450, OBART08G18770, OBART10G11480, OBART05G21820, OBART10G08460, OBART01G34690, OBART08G20810, OBART01G06800, EPlOBAG00000001724, OBART03G38050, OBART09G18090, OBART03G33920,
OBART06G04100, OBART12G13610, OBART12G15110, OBART12G16480, OBART01G20080, PFP-ALPHA, OBART07G15460, OBART04G28460, OBART09G15950, OBART12G13400, OBART03G38460, OBART12G18940, OBART07G01090, OBART12G16930, OBART07G21370, OBART07G23980, OBART11G00120, OBART06G25970, OBART07G16300, OBART07G03490, OBART02G10470, OBART02G35760, OBART02G23100, OBART05G24210, OBART11G23000,
OBART03G38520, OBART05G19680, OBART01G11680, OBART10G17410, OBART01G38580, OBART01G21000, OBART05G05140, OBART07G04370, OBART01G40680, OBART12G03740, OBART03G04800, OBART08G19430, OBART01G09030, OBART01G36220, OBART03G37900, OBART03G29830, OBART02G07720, OBART11G11170, OBART03G41120, OBART04G15840, OBART09G17580, OBART07G04530, OBART11G15780, OBART11G01900, OBART01G40600,
OBART02G34270, OBART01G03920, OBART07G14770, EPlOBAG00000000427, OBART10G17800, OBART09G19660, OBART08G08470, OBART02G20550, OBART05G19900, OBART02G14760, OBART07G00030, OBART02G37350, OBART05G23550, OBART05G10730, OBART06G05130, OBART02G11270, OBART08G01610, OBART04G01510, OBART01G32430, OBART06G10380, OBART11G04940, OBART09G16630, OBART12G16090, OBART08G20550, OBART03G20570,
OBART04G02670, OBART10G18580, OBART01G10440, OBART01G01770, OBART06G23360, OBART06G09850, OBART12G07220, OBART09G15000, OBART09G08410, OBART05G18890, OBART12G03980, OBART10G19450, OBART03G07850, OBART06G04160, OBART05G08590, OBART05G01920, OBART09G18200, OBART08G17340, OBART01G24110, OBART03G05030, OBART02G34280, OBART06G05230, OBART08G08750, OBART01G10670, OBART08G01730,
OBART07G08450, OBART07G20780, OBART10G04450, OBART02G22900, OBART03G24280, OBART02G35950, OBART08G14400, OBART01G03740, OBART01G36460, OBART09G03880, OBART10G11650, OBART03G16360, OBART09G16170, OBART12G17410, OBART03G28460, OBART12G02190, OBART03G38080, OBART10G15330, OBART05G23200, OBART06G25160, OBART09G18880, OBART04G29810, OBART05G24680, OBART03G36310, OBART03G14770,
OBART12G09570, OBART05G06540, OBART03G13050, OBART02G18180, OBART04G28450, OBART05G01140, OBART10G15540, OBART01G25970, OBART08G13180, OBART05G26490, OBART03G06240, OBART08G23840, OBART09G09170, OBART01G22930, OBART02G33350, OBART10G18120, OBART11G18810, OBART05G19470, OBART04G29890, OBART05G19460, OBART07G23560, OBART03G25360, OBART03G11740, OBART11G13720, OBART06G14230,
OBART10G18300, OBART04G11540, OBART05G22980, OBART05G24910, OBART05G16810, OBART01G06000, OBART02G37440, OBART11G05210, OBART02G23130, OBART01G08560, OBART09G04420, OBART08G13080, OBART10G14770, OBART11G16850, OBART05G01320, OBART12G18810, OBART06G08250, OBART06G03630, OBART03G17000, OBART11G00440, OBART12G18050, OBART01G08880, OBART07G09710, OBART07G08710, OBART07G14200,
OBART03G12500, OBART09G14230, OBART02G26120, EPlOBAG00000000262, OBART02G18640, OBART03G25950, OBART11G02110, OBART10G13700, OBART12G04990, OBART03G35800, OBART01G41410, OBART05G17870, OBART06G14350, OBART09G10630, OBART07G22910, OBART03G05220, OBART12G16280, OBART01G34540, OBART02G27240, OBART07G14710, OBART04G11130, OBART07G05310, OBART03G38680, OBART11G03200, OBART03G01060,
OBART09G17130, OBART05G03940, OBART01G36410, OBART05G07420, OBART01G43420, OBART11G08990, OBART08G15840, OBART02G15750, EPlOBAG00000000310, OBART01G13600, OBART03G22210, OBART02G37630, OBART02G15840, OBART06G21490, OBART05G21890, OBART04G15510, OBART07G05960, OBART12G16060, OBART01G44080, OBART02G07180, OBART10G13380, OBART11G22400, OBART08G09440, OBART03G04030, OBART07G06590,
OBART06G11170, OBART02G29710, EPlOBAG00000002204, OBART03G31710, OBART01G09440, OBART12G05790, OBART04G05930, OBART01G43490, OBART02G12000, OBART10G04090, OBART03G11080, OBART11G19760, OBART10G14230, OBART06G06140, OBART02G34990, OBART09G07870, OBART05G15400, OBART09G01540, OBART07G05700, OBART01G45710, OBART03G16460, OBART05G16540, OBART05G13630, OBART08G00580, OBART08G13620,
OBART04G18330, OBART08G11490, OBART02G00680, OBART01G08660, OBART08G05430, OBART05G10320, OBART02G05880, OBART01G05570, OBART02G15730, OBART01G40400, OBART08G09010, OBART03G41840, OBART07G20940, OBART04G23270, OBART03G23970, EPlOBAG00000000301, EPlOBAG00000000573, OBART02G23120, OBART02G01680, OBART04G22340, OBART05G01030, OBART02G16940, OBART12G14820, OBART04G18420, OBART11G21620,
OBART11G08090, OBART07G24400, EPlOBAG00000000040, OBART06G01040, OBART05G20090, OBART05G22800, OBART02G07510, OBART02G21640, OBART03G35510, OBART06G06980, OBART07G01630, OBART04G24590, OBART03G28890, OBART07G01080, OBART12G18100, OBART03G13340, OBART08G21150, OBART02G28990, OBART08G02580, OBART07G23150, OBART05G26210, OBART05G17050, OBART07G16290, OBART01G37640, OBART11G18620,
OBART01G01790, OBART11G17810, OBART10G18070, OBART06G21250, OBART02G16350, OBART04G09480, OBART04G04560, EPlOBAG00000000267, OBART05G25840, OBART03G01490, OBART01G30890, OBART01G17190, OBART01G08140, OBART03G01640, OBART02G21010, OBART05G13120, EPlOBAG00000000268, OBART09G12280, OBART05G01170, OBART06G28230, EPlOBAG00000000285, OBART11G19030, OBART07G17350, OBART08G01380, OBART12G16950,
EPlOBAG00000002302, OBART06G06310, OBART06G00990, OBART01G09940, OBART01G15480, OBART02G37660, OBART02G02860, OBART03G18880, OBART12G16890, OBART03G41050, OBART08G01920, OBART02G18990, OBART08G06720, OBART03G15310, OBART05G21340, OBART01G00970, OBART08G14250, OBART12G12820, OBART03G16660, OBART08G20090, OBART07G00130, OBART07G18630, OBART01G45700, OBART02G20500, OBART04G03330,
OBART12G17390, OBART11G01160, OBART05G10740, OBART07G03170, OBART08G08770, EPlOBAG00000000269, OBART02G05220, OBART02G19240, OBART06G09880, OBART10G09640, OBART10G15970, OBART01G09250, OBART08G15930, OBART02G26000, OBART09G00210, OBART02G03770, OBART05G27450, OBART04G25810, OBART01G23790, OBART07G17140, OBART06G23000, OBART03G05860, OBART06G06910, OBART07G21510, OBART04G27780,
OBART01G32260, OBART07G21840, OBART01G25180, OBART08G08630, OBART01G32730, EPlOBAG00000000039, OBART12G05800, OBART05G13380, OBART01G10450, OBART01G16700, OBART06G19810, OBART10G02130, OBART05G04460, EPlOBAG00000000043, OBART03G00680, OBART02G23770, OBART07G13390, OBART03G34220, OBART01G24190, OBART07G21400, OBART01G05920, OBART05G28160, OBART04G10400, OBART08G12340, OBART07G08020,
OBART11G16590, OBART11G05220, OBART02G08220, OBART04G16500, OBART05G00730, OBART03G08210, OBART02G03290, OBART12G16560, OBART02G20880, OBART09G18980, OBART08G11790, OBART01G13950, OBART02G13050, OBART03G00600, OBART09G17220, OBART04G01290, EPlOBAG00000002561, OBART09G14930, OBART03G37450, OBART02G18590, OBART03G37030, OBART03G02480, OBART12G06400, OBART05G22990, OBART09G17210,
OBART01G07830, OBART06G22770, OBART06G01520, OBART03G16740, EPlOBAG00000000302, OBART09G02260, OBART06G20180, OBART11G16250, OBART05G00850, OBART09G19650, OBART05G25930, OBART03G34850, OBART05G04420, OBART02G04420, OBART12G17160, OBART02G16100, OBART09G00220, OBART07G06200, OBART03G06460, OBART02G09070, OBART04G03000, OBART12G19150, OBART04G11840, OBART02G27740, OBART05G12780,
OBART05G22940, OBART08G05360, OBART04G07150, EPlOBAG00000000716, OBART01G26290, EPlOBAG00000002186, OBART03G10790, OBART08G06350, OBART11G16310, OBART10G02910, OBART12G13440, OBART11G03080, OBART01G34120, EPlOBAG00000000299, OBART08G21110, OBART09G16180, OBART02G09340, OBART09G13430, OBART04G02350, OBART02G13380, OBART08G18650, OBART02G32300, OBART04G16930, OBART08G00970, OBART08G02650,
OBART04G23200, OBART03G14350, OBART09G10240, OBART03G39950, OBART07G19570, OBART03G17470, OBART02G11470, OBART05G02380, OBART08G17700, OBART01G01470, OBART08G23580, OBART12G17000, OBART07G13000, OBART02G18350, OBART02G18120, OBART04G27160, OBART07G00490, OBART10G06080, OBART05G26520, OBART07G21190, OBART10G08570, OBART09G13590, OBART11G09750, OBART02G21420, OBART11G03820,
OBART01G42190, OBART10G09390, OBART02G13670, OBART11G11180, OBART06G10530, OBART11G16640, OBART08G21500, OBART03G25170, OBART07G18820, OBART02G10210, OBART05G06330, OBART04G22040, OBART08G21840, OBART08G21090, OBART08G01070, OBART08G01720, EPlOBAG00000000264, OBART05G22220, OBART02G18370, OBART03G20550, OBART02G07490, OBART01G13870, OBART05G09100, OBART05G25360, OBART01G10950,
OBART09G09620, OBART08G11450, OBART08G18870, OBART09G04950, OBART02G16920, OBART01G26000, OBART07G07580, OBART03G28120, OBART05G12630, OBART08G00800, OBART02G18000, OBART09G17070, OBART06G22980, OBART08G04020, OBART04G10510, OBART02G06250, OBART03G10100, OBART11G14350, OBART01G11010, OBART12G11260, OBART02G23090, OBART07G17170, OBART07G11330, OBART01G00980, OBART10G07150,
OBART10G12470, OBART12G05040, OBART03G07290, OBART03G39420, OBART12G10260, OBART01G38210, EPlOBAG00000000258, OBART10G08660, OBART09G18900, OBART01G33140, OBART09G12330, OBART12G16120, OBART03G14490, OBART03G02220, OBART07G04360, OBART03G31790, OBART03G06170, OBART04G14070, OBART05G12660, OBART02G21380, OBART03G34880, OBART09G15570, OBART03G37360, OBART02G20100, OBART01G18680,
OBART01G26700, OBART08G11460, OBART03G19830, OBART11G03100, OBART05G19700, OBART02G33000, OBART12G06620, OBART03G30220, OBART07G16790, OBART06G28060, OBART09G12710, OBART07G20130, OBART05G03550, OBART07G21690, OBART04G04570, OBART07G18330, OBART03G31960, OBART04G23120, OBART10G16850, OBART06G23200, OBART02G12480, OBART01G02050, OBART02G19630, OBART06G02380, OBART02G19130,
OBART09G11660, OBART05G03330, OBART09G15560, OBART01G03750, OBART03G32020, OBART10G07910, OBART08G10240, EPlOBAG00000002477, OBART03G41130, OBART04G25970, OBART04G16490, OBART02G12960, OBART05G07210, OBART03G07120, OBART04G19050, OBART07G18340, OBART06G09790, OBART11G18120, OBART01G16690, OBART04G00090, OBART10G17450, OBART07G21980, OBART03G33630, OBART08G11390, OBART07G04920,
OBART07G17980, OBART08G05350, OBART10G08690, OBART04G20540, OBART03G09160, OBART11G10990, OBART07G21300, OBART01G41800, OBART06G25550, OBART08G16000, OBART11G06150, OBART08G02760, OBART01G28420, OBART01G04440, OBART08G06850, OBART08G16270, OBART11G13840, OBART08G03790, OBART09G09670, OBART07G03790, OBART03G02820, OBART07G06950, OBART05G19090, OBART07G01460, OBART08G03330,
OBART04G22660, OBART04G15100, OBART02G17530, OBART10G16700, OBART03G27460, OBART02G08740, OBART08G03810, OBART10G14870, OBART02G37460, OBART08G13720, OBART07G05300, OBART07G06350, OBART03G14100, OBART10G19380, OBART02G14580, OBART08G19800, OBART01G26880, OBART02G16450, OBART04G26070, OBART12G09830, OBART03G15960, OBART07G00880, OBART10G13770, OBART11G10460, OBART06G10930,
OBART02G17750, OBART02G03100, OBART09G18960, OBART10G00460, OBART01G32740, OBART10G18810, OBART07G23610, OBART01G40770, OBART10G13490, OBART08G17020, OBART08G18170, OBART03G38830, OBART11G06140, OBART01G39670, OBART05G04440, OBART12G19290, OBART01G19550, OBART02G22980, OBART04G29750, OBART02G02290, OBART02G28020, OBART09G18560, OBART02G05870, OBART09G00990, OBART11G08320,
OBART12G03460, OBART01G37520, OBART12G12020, OBART12G17070, OBART03G06830, OBART03G07300, OBART08G15290, OBART01G36010, OBART01G08930, OBART03G13670, OBART08G19660, OBART07G27250, OBART12G14360, OBART11G16270, OBART05G20500, OBART02G25130, OBART03G13690, OBART06G21510, OBART02G34620, OBART08G19180, OBART04G08260, OBART01G39340, OBART07G02170, OBART05G22010, OBART03G29010,
OBART04G25680, OBART05G23990, OBART07G05690, OBART11G15060, OBART11G04700, OBART07G03390, OBART01G03780, OBART04G13930, OBART05G15310, OBART09G11400, OBART06G00370, OBART12G07270, OBART02G05920, OBART02G33480, OBART11G17420, OBART01G22700, OBART01G20590, OBART05G02570, OBART05G15530, OBART01G06820, OBART05G27830, OBART07G13230, OBART08G15590, OBART04G23830, OBART08G19150,
OBART09G09660, OBART08G07320, OBART11G08110, OBART05G21200, OBART09G03300, OBART11G20660, OBART01G03090, OBART12G10600, OBART07G08460, OBART12G10910, OBART06G02310, OBART03G11010, OBART06G26350, OBART05G06180, OBART10G17500, OBART04G26740, OBART09G20180, OBART08G11540, OBART05G16350, OBART03G04240, OBART11G02360, OBART02G35530, OBART02G36350, OBART08G16400, OBART05G11420,
OBART01G35190, OBART08G19640, OBART06G03680, OBART03G15950, OBART04G11530, OBART09G16130, OBART04G10420, OBART05G08210, OBART01G11690, OBART03G03060, CYN, OBART02G00700, OBART02G19270, OBART05G18590, OBART01G06360, OBART01G38960, OBART12G18020, OBART01G07930, OBART06G23730, OBART01G24490, OBART07G15690, OBART08G02100, OBART03G28290, OBART05G18740, OBART03G11120,
OBART04G06680, OBART07G12760, OBART02G27780, OBART09G07960, OBART06G00700, OBART11G12330, OBART06G25790, OBART03G00670, OBART05G10710, OBART01G30690, OBART11G21050, OBART09G02220, OBART05G21810, OBART05G16320, OBART03G20160, OBART09G09870, OBART06G19110, OBART02G20390, OBART05G18730, OBART12G14600, OBART12G06190, OBART11G10650, OBART02G01800, OBART07G04790, OBART02G04710,
OBART03G13290, OBART02G21110, OBART06G00410, OBART12G09170, OBART01G10130, OBART07G04660, OBART06G06610, OBART03G09070, OBART04G26440, OBART03G15040, OBART08G21770, OBART01G24420, OBART05G19250, OBART08G17240, OBART01G32270, OBART04G18150, OBART12G08560, OBART07G20910, OBART06G01800, OBART06G20130, OBART04G19890, OBART08G20560, OBART06G28380, OBART05G10920, OBART08G18350,
OBART08G16040, OBART05G05130, OBART02G33180, OBART07G14170, OBART05G13010, OBART07G04400, OBART01G10530, OBART02G02250, OBART07G12950, OBART11G10140, OBART09G10820, OBART11G10490, OBART06G07240, OBART10G14450, OBART02G16540, OBART06G23240, OBART08G21970, OBART05G19530, OBART04G05170, OBART01G02180, OBART10G19260, OBART01G21890, OBART01G40760, OBART06G08460, OBART12G16220,
EPlOBAG00000001921, OBART11G02230, OBART03G13760, OBART07G24450, OBART08G08080, OBART12G10310, OBART12G03660, OBART10G15440, OBART08G12200, OBART05G00980, OBART01G13840, OBART03G14500, OBART09G18130, OBART10G10250, OBART03G14370, OBART04G17920, OBART11G02500, OBART02G07880, OBART03G17110, OBART11G03620, OBART10G18680, OBART10G13520, OBART03G21210, OBART02G08720, OBART04G21230,
OBART03G21750, OBART01G19640, OBART08G15830, OBART06G06960, OBART03G01810, OBART03G33500, OBART12G18120, OBART02G33470, OBART07G07690, OBART06G25090, OBART01G17200, OBART07G26940, OBART05G06260, OBART04G07090, OBART10G02950, OBART05G11010, OBART05G22860, OBART11G03670, OBART03G33750, OBART08G12410, OBART08G19400, OBART01G34350, OBART02G30580, OBART01G15060, OBART10G03710,
OBART07G03830, OBART10G00670, OBART04G29690, OBART01G40310, OBART07G14050, OBART02G09380, OBART10G01380, OBART04G27800, OBART07G23960, OBART10G13630, OBART10G11640, OBART02G24890, OBART01G00380, OBART03G02500, OBART11G21680, OBART10G01080, OBART06G26040, OBART11G02870, OBART06G18380, OBART06G04250, OBART06G18130, OBART10G05100, OBART06G14540, OBART06G06810, OBART05G06780,
OBART04G18060, EPlOBAG00000002736, OBART09G19230, OBART11G09400, OBART11G16710, OBART12G16900, OBART01G36260, OBART01G39080, OBART01G09540, OBART02G09040, OBART05G23810, OBART03G05210, OBART01G03880, OBART02G11500, OBART04G13520, OBART01G40170, OBART03G21310, OBART01G18770, OBART11G19250, OBART03G37050, OBART11G10660, OBART04G27540, OBART01G43380, OBART03G10810, OBART08G12690,
OBART01G44190, OBART01G13520, OBART10G00120, OBART10G15870, OBART08G04000, OBART04G29270, OBART01G15560, OBART11G03000, OBART05G19330, OBART12G17840, OBART04G15140, OBART10G18530, OBART03G08120, OBART11G15560, OBART09G16760, OBART03G37040, OBART09G13500, OBART07G03250, OBART05G12580, OBART06G28050, OBART08G10230, OBART10G07800, OBART03G20530, OBART01G27920, OBART07G06050,
OBART03G09680, OBART09G06730, OBART10G08520, OBART02G04430, OBART02G02870, OBART08G03460, OBART12G09760, OBART08G22470, OBART02G32020, PFK, OBART01G03730, OBART04G11200, OBART02G31850, OBART06G26050, OBART11G16540, OBART11G03770, OBART02G02700, OBART01G03790, OBART05G13550, OBART07G25140, OBART05G27330, OBART08G20820, OBART03G30080, OBART02G35240, OBART07G21550,
OBART11G20640, OBART08G15380, OBART03G00580, OBART05G27960, OBART09G05270, OBART07G22380, OBART03G16590, OBART03G05870, OBART04G22360, OBART04G16790, OBART10G00850, OBART03G18280, OBART08G09300, OBART11G18290, OBART01G42020, OBART12G15950, OBART12G03560, OBART05G00840, OBART12G13470, OBART07G26520, OBART06G01210, OBART11G04060, EPlOBAG00000000300, OBART01G11970, OBART04G12020,
EPlOBAG00000000270, OBART04G29400, OBART03G21230, OBART12G16920, OBART10G03190, OBART01G30660, OBART01G10740, OBART04G03660, OBART01G17510, OBART12G19870, OBART01G42230, OBART08G09490, OBART10G13990, OBART03G29470, OBART08G22590, OBART03G27300, OBART04G29280, OBART07G23340, OBART07G08390, OBART07G22890, OBART10G09380, OBART03G34450, OBART06G23310, OBART01G20090, OBART07G15380,
OBART05G11670, OBART05G17240, OBART09G09630, OBART03G38210, OBART05G19840, OBART02G00560, OBART04G25660, OBART02G29310, OBART06G24120, OBART02G21840, OBART05G17250, OBART02G24710, OBART06G16200, OBART12G19390, OBART10G10380, OBART03G11070, OBART03G39850, OBART02G14920, EPlOBAG00000000312, OBART10G02370, OBART08G01480, OBART11G04730, EPlOBAG00000000266, OBART04G12850, OBART02G00340,
OBART02G08950, OBART06G08510, OBART12G05060, OBART06G13140, OBART07G04820, OBART02G15400, OBART02G02610, OBART03G28980, OBART01G37860, OBART03G26860, OBART11G03440, OBART03G31810, OBART03G06210, OBART06G17080, OBART03G24530, OBART03G06560, OBART02G10770, OBART02G23040, OBART02G31480, OBART02G18980, OBART05G12450, OBART07G25800, OBART04G02450, OBART02G30800, OBART02G20660,
OBART02G29030, OBART07G07070, OBART01G10960, OBART01G41380, OBART02G20700, OBART09G11300, OBART10G14660, EPlOBAG00000000880, OBART09G07730, OBART01G33760, OBART04G28340, OBART03G41040, OBART12G07520, OBART06G16180, OBART08G09230, OBART08G15330, OBART05G01160, OBART04G16010, OBART09G16470, C20ox2, OBART11G18310, OBART02G37790, OBART09G12590, OBART05G20510, OBART08G01620,
OBART01G39490, OBART01G18310, OBART02G12140, EPlOBAG00000000296, OBART01G08320, OBART03G30290, OBART07G19770, OBART07G25930, OBART06G21810, EPlOBAG00000000308, OBART02G10760, OBART08G18660, OBART10G12110, OBART05G22110, OBART01G01160, OBART12G10300, OBART02G03150, OBART07G20530, OBART04G30520, OBART07G25300, OBART06G14890, OBART01G36940, OBART07G14980, OBART01G41880, OBART02G34180,
OBART07G16150

Regulon: OBART01G42290 targets
